MapMan bin: Phytohormone action > ethylene > biosynthesis
Species: Medicago truncatula
Database: MapMan bin assignment (PLAZA 5.0)
Identifier: 11.5.1
Parent bin: Phytohormone action > ethylene
Child terms with annotated genes: Phytohormone action > ethylene > biosynthesis > 1-aminocyclopropane-1-carboxylate (ACC) synthase (9); Phytohormone action > ethylene > biosynthesis > 1-aminocyclopropane-1-carboxylate (ACC) oxidase (7); Phytohormone action > ethylene > biosynthesis > regulatory substrate adaptor of CUL3-BTB E3 ubiquitin ligase (ETO) (4)

Phytohormone action > ethylene > biosynthesis > 1-aminocyclopropane-1-carboxylate (ACC) synthase (9):
Medtr3g103550 Medtr4g097540 Medtr5g015020 Medtr6g091760 Medtr7g079080 Medtr8g028600 Medtr8g098930 Medtr8g101750 Medtr8g101820

Phytohormone action > ethylene > biosynthesis > 1-aminocyclopropane-1-carboxylate (ACC) oxidase (7):
Medtr2g025120 Medtr3g083370 Medtr3g088565 Medtr4g132765 Medtr4g132770 Medtr5g085330 Medtr6g092620

Phytohormone action > ethylene > biosynthesis > regulatory substrate adaptor of CUL3-BTB E3 ubiquitin ligase (ETO) (4):
Medtr3g465430, Medtr1g071400, Medtr7g069700, Medtr4g014680
